MapMan bin: RNA biosynthesis > RNA polymerase II-dependent transcription > transcription co-activation > MEDIATOR complex > other components > component MED25
Species: Calamus simplicifolius
Database: MapMan bin assignment (PLAZA 5.0)
Identifier: 15.3.4.4.5.1
Parent bin: RNA biosynthesis > RNA polymerase II-dependent transcription > transcription co-activation > MEDIATOR complex > other components

Genes assigned to this bin (2):
- CALSI_Maker00003893
- CALSI_Maker00010303
